Alanine, aspartate and glutamate metabolism in Neurospora crassa (strain ATCC 24698 / 74-OR23-1A / CBS 708.71 / DSM 1257 / FGSC 987)
Subsystem of Path2Models BMID000000140971, a genome-scale metabolic model of Neurospora crassa (strain ATCC 24698 / 74-OR23-1A / CBS 708.71 / DSM 1257 / FGSC 987). It holds 29 reactions and 29 genes.
The model assigns no subsystems; reactions are grouped by the KEGG pathway of their KEGG reaction, so a group may be only a fragment of its pathway. Arrows are two-way because the pipeline did not curate directions.

reaction | equation | compartment | EC | gene rule | PMID
5-phosphoribosylamine:diphosphate phospho-alpha-D-ribosyltransferase (glutamate-amidating) | H2O + L-glutamine zwitterion + 5-phosphoribosyl diphosphate <=> diphosphate(3-) + 5-phosphonato-D-ribosylaminium(1-) + L-glutamate | intracellular | 2.4.2.14 | ad-7 | -
hydrogen-carbonate:L-glutamine amido-ligase (ADP-forming, carbamate-phosphorylating) | H2O + 2 ATP + L-glutamine zwitterion + bicarbonate <=> 2 H(+) + carbamoyl phosphate(2-) + 2 ADP + L-glutamate + phosphate | intracellular | 6.3.5.5 | arg-3 or arg-2 or pyr-3 | -
carbamoyl-phosphate:L-aspartate carbamoyltransferase | H(+) + N-carbamoyl-L-aspartate(2-) + phosphate <=> carbamoyl phosphate(2-) + L-aspartate(1-) | intracellular | 2.1.3.2 | pyr-3 | -
IMP:L-aspartate ligase (GDP-forming) | H(+) + IMP(2-) + L-aspartate(1-) + GTP <=> 2 H(+) + GDP(2-) + N(6)-(1,2-dicarboxylatoethyl)-AMP(4-) + phosphate | intracellular | 6.3.4.4 | ad-8 | -
N6-(1,2-dicarboxyethyl)AMP AMP-lyase (fumarate-forming) | AMP + fumarate(2-) <=> N(6)-(1,2-dicarboxylatoethyl)-AMP(4-) | intracellular | 4.3.2.2 | ad-4 | -
L-aspartate:L-glutamine amido-ligase (AMP-forming) | H2O + ATP + L-glutamine zwitterion + L-aspartate(1-) <=> H(+) + diphosphate(3-) + AMP + L-asparagine zwitterion + L-glutamate | intracellular | 6.3.5.4 | NCU04303 or NCU05624 | -
L-Asparagine amidohydrolase | NH4(+) + L-aspartate(1-) <=> L-asparagine zwitterion + H2O | intracellular | 3.5.1.1, 3.5.1.38, 3.5.5.4 | NCU05624 or NCU04303 | -
L-aspartate:ammonia ligase (AMP-forming) | H(+) + diphosphate(3-) + AMP + L-asparagine zwitterion <=> NH4(+) + ATP + L-aspartate(1-) | intracellular | 6.3.1.1, 6.3.5.4 | NCU04303 or NCU05624 | -
L-Aspartate:2-oxoglutarate aminotransferase | oxaloacetate + L-glutamate <=> 2-oxoglutarate + L-aspartate(1-) | intracellular | 2.6.1.1 | NCU07941 or NCU08411 or NCU10383 or ala | -
L-Alanine:2-oxoglutarate aminotransferase | pyruvate + L-glutamate <=> 2-oxoglutarate + L-alanine zwitterion | intracellular | 2.6.1.2 | ala or NCU01821 or NCU07941 or NCU08411 or NCU10383 | -
L-Glutamate:NADP+ oxidoreductase (transaminating) | H(+) + 2-oxoglutarate + L-glutamine zwitterion + NADPH <=> NADP(+) + 2 L-glutamate | intracellular | 1.4.1.13 | en(am)-2 or gdh-1 or am | -
L-glutamate:NAD+ oxidoreductase (transaminating) | H(+) + NADH(2-) + 2-oxoglutarate + L-glutamine zwitterion <=> NAD(+) + 2 L-glutamate | intracellular | 1.4.1.14 | en(am)-2 or gdh-1 or am | -
L-glutamate:NAD+ oxidoreductase (deaminating) | H2O + NAD(+) + L-glutamate <=> H(+) + NADH(2-) + NH4(+) + 2-oxoglutarate | intracellular | 1.4.1.2, 1.4.1.3, 1.4.1.4 | gdh-1 or am or en(am)-2 | -
L-Glutamate:NADP+ oxidoreductase (deaminating) | H2O + NADP(+) + L-glutamate <=> H(+) + NH4(+) + 2-oxoglutarate + NADPH | intracellular | 1.4.1.13, 1.4.1.2, 1.4.1.3, 1.4.1.4 | am or gdh-1 or en(am)-2 | -
4-aminobutanoate:2-oxoglutarate aminotransferase | 4-oxobutanoate + L-glutamate <=> 4-aminobutanoate + 2-oxoglutarate | intracellular | 2.6.1.19 | NCU08998 | -
L-glutamate 1-carboxy-lyase (4-aminobutanoate-forming) | H(+) + L-glutamate <=> CO(2) + 4-aminobutanoate | intracellular | 4.1.1.15, 4.1.1.19 | NCU06112 or NCU06803 or NCU00678 | -
4-aminobutyrate transaminase (pyruvate dependent) | 4-oxobutanoate + L-alanine zwitterion <=> 4-aminobutanoate + pyruvate | intracellular | 2.6.1.-, 2.6.1.96 | NCU08998 | -
L-Alanine:glyoxylate aminotransferase | pyruvate + glycine <=> L-alanine zwitterion + glyoxylate | intracellular | 2.6.1.44 | NCU01821 or ala | -
L-Alanine:NAD+ oxidoreductase (deaminating) | H2O + L-alanine zwitterion + NAD(+) <=> H(+) + NADH(2-) + NH4(+) + pyruvate | intracellular | 1.4.1.1 | NCU01821 or ala | -
Succinate-semialdehyde:NAD+ oxidoreductase | 2 H(+) + NADH(2-) + succinate(2-) <=> 4-oxobutanoate + H2O + NAD(+) | intracellular | 1.2.1.16, 1.2.1.24 | NCU00936 | -
(S)-1-pyrroline-5-carboxylate:NAD+ oxidoreductase | 2 H2O + (S)-1-pyrroline-5-carboxylate + NAD(+) <=> H(+) + NADH(2-) + L-glutamate | intracellular | 1.5.1.-, 1.5.1.12 | NCU03076 | -
L-Glutamate:ammonia ligase (ADP-forming) | H(+) + L-glutamine zwitterion + ADP + phosphate <=> NH4(+) + ATP + L-glutamate | intracellular | 6.3.1.2 | gln-2 or gln-1 or NCU02479 | -
(S)-1-pyrroline-5-carboxylate:NADP+ oxidoreductase | 2 H2O + (S)-1-pyrroline-5-carboxylate + NADP(+) <=> H(+) + NADPH + L-glutamate | intracellular | 1.5.1.12 | NCU03076 | -
L-glutamine:D-fructose-6-phosphate isomerase (deaminating) | L-glutamine zwitterion + beta-D-fructofuranose 6-phosphate(2-) <=> 2-ammonio-2-deoxy-D-glucopyranose 6-phosphate(1-) + L-glutamate | intracellular | 2.6.1.16 | gfa1 or NCU04727 | -
L-Glutamine amidohydrolase | H2O + L-glutamine zwitterion <=> NH4(+) + L-glutamate | intracellular | 1.4.1.13, 1.4.7.1, 3.5.1.2, 3.5.1.38, 4.3.3.6, 6.3.5.4, 6.3.5.5 | gln-2 or gln-1 or NCU02479 | -
Succinate-semialdehyde:NADP+ oxidoreductase | 2 H(+) + succinate(2-) + NADPH <=> 4-oxobutanoate + H2O + NADP(+) | intracellular | 1.2.1.16, 1.2.1.79 | NCU00936 | -
L-alanine:oxaloacetate aminotransferase | pyruvate + L-aspartate(1-) <=> L-alanine zwitterion + oxaloacetate | intracellular | 2.6.1.12 | NCU01821 or ala | -
L-Citrulline:L-aspartate ligase (AMP-forming) | H(+) + diphosphate(3-) + AMP + (N(omega)-L-arginino)succinate(1-) <=> L-citrulline zwitterion + ATP + L-aspartate(1-) | intracellular | 6.3.4.5 | arg-1 | -
2-(Nomega-L-arginino)succinate arginine-lyase (fumarate-forming) | L-argininium(1+) + fumarate(2-) <=> (N(omega)-L-arginino)succinate(1-) | intracellular | 4.3.2.1 | arg-10 | -

Genes: ad-7, ad-4, ad-8, arg-3, arg-2, pyr-3, NCU04303, NCU05624, NCU07941, NCU08411, NCU10383, ala, arg-1, arg-10, NCU01821, NCU00936, en(am)-2, gdh-1, am, NCU08998, NCU06112, NCU06803, NCU00678, gln-2, gln-1, NCU02479, NCU03076, gfa1, NCU04727